Organism: Capsella grandiflora
Source: PlantRegMap
Method: promoter scan with the factor's binding motif, no further support

Genes with the motif in their promoter (132):
Cagra.6011s0011, Cagra.12562s0001, Cagra.5478s0003, Cagra.2238s0026, Cagra.0342s0043, Cagra.2350s0051, Cagra.13073s0001, Cagra.5414s0024, Cagra.1225s0030, Cagra.0434s0055, Cagra.0664s0003, Cagra.1626s0025, Cagra.6677s0011, Cagra.0094s0019, Cagra.15243s0004, Cagra.1211s0019, Cagra.4190s0001, Cagra.1681s0033, Cagra.2864s0002, Cagra.3954s0016, Cagra.4582s0001, Cagra.0301s0032, Cagra.4003s0028, Cagra.11531s0004, Cagra.3519s0013,
Cagra.12206s0002, Cagra.4153s0001, Cagra.2093s0002, Cagra.0888s0031, Cagra.4306s0016, Cagra.0228s0025, Cagra.0888s0030, Cagra.1062s0006, Cagra.0444s0001, Cagra.5494s0017, Cagra.4031s0012, Cagra.2637s0001, Cagra.24722s0001, Cagra.1671s0174, Cagra.2129s0014, Cagra.1582s0022, Cagra.0255s0022, Cagra.0568s0107, Cagra.13389s0008, Cagra.2240s0016, Cagra.3449s0003, Cagra.1772s0033, Cagra.20943s0002, Cagra.1033s0009, Cagra.2905s0001,
Cagra.1361s0022, Cagra.4138s0045, Cagra.4069s0003, Cagra.4031s0011, Cagra.0216s0011, Cagra.2179s0029, Cagra.4247s0025, Cagra.8248s0006, Cagra.2117s0045, Cagra.0613s0015, Cagra.4395s0086, Cagra.0804s0005, Cagra.0952s0002, Cagra.13389s0007, Cagra.1655s0049, Cagra.0434s0054, Cagra.2636s0016, Cagra.4395s0222, Cagra.0959s0002, Cagra.1725s0105, Cagra.0114s0036, Cagra.1626s0024, Cagra.0342s0042, Cagra.1336s0015, Cagra.0244s0010,
Cagra.4472s0002, Cagra.12206s0005, Cagra.2238s0025, Cagra.0844s0003, Cagra.3145s0001, Cagra.3812s0002, Cagra.8559s0002, Cagra.2179s0021, Cagra.7654s0004, Cagra.0635s0039, Cagra.2350s0057, Cagra.0316s0015, Cagra.2913s0009, Cagra.4395s0179, Cagra.1131s0021, Cagra.0179s0009, Cagra.0016s0005, Cagra.1642s0021, Cagra.5647s0052, Cagra.4518s0001, Cagra.21079s0002, Cagra.0698s0007, Cagra.5380s0001, Cagra.2310s0018, Cagra.6400s0007,
Cagra.0716s0016, Cagra.2374s0035, Cagra.11546s0003, Cagra.1508s0046, Cagra.10677s0001, Cagra.1062s0007, Cagra.1508s0045, Cagra.0050s0014, Cagra.19381s0002, Cagra.2420s0006, Cagra.1508s0040, Cagra.3467s0025, Cagra.6011s0017, Cagra.0463s0003, Cagra.15243s0003, Cagra.15036s0049, Cagra.0104s0006, Cagra.10664s0003, Cagra.0834s0050, Cagra.11598s0002, Cagra.0050s0138, Cagra.4396s0039, Cagra.23063s0001, Cagra.5070s0019, Cagra.12215s0005,
Cagra.5249s0026, Cagra.3264s0003, Cagra.2864s0001, Cagra.0684s0045, Cagra.0834s0033, Cagra.4909s0044, Cagra.1268s0036

Regulon: Cagra.6594s0010 targets
